A KEGG organism pathway
Organism: Bartonella henselae Houston-1 (Prokaryotes > Bacteria > Alphaproteobacteria > Bartonella)
Genes are placed on KEGG's reference pathway by orthology. The organism may not use every step.

[Reactions]
L-Tyrosine <=> 3-(4-Hydroxyphenyl)pyruvate. L-Tyrosine + 2-Oxoglutarate <=> 3-(4-Hydroxyphenyl)pyruvate + L-Glutamate (R00734, EC 2.6.1.1). Catalysed by aspartate aminotransferase: aatA (BH11640).
Prephenate => 3-(4-Hydroxyphenyl)pyruvate. Prephenate + NAD+ <=> 3-(4-Hydroxyphenyl)pyruvate + CO2 + NADH + H+ (R01728, EC 1.3.1.12). Catalysed by cyclohexadieny/prephenate dehydrogenase: tyrC (BH16210).

This pathway is Novobiocin biosynthesis - Bartonella henselae Houston-1.
KEGG pathway bhe00401
Class: Metabolism > Biosynthesis of other secondary metabolites
